# Adenine and Adenosine Salvage III (PW548638)

Organism: Bacteroides oleiciplenus YIT 12058
Category: Metabolic
Propagated by homology from PW002072

## Summary
Adenosine is first incorporated into the cytosol through either a nupG or a nupC transporter. Once in the cytosol, adenosine is degraded into adenine by reacting with a water and a adenosine nucleosidase, releasing a D-ribofuranose and a adenine. The adenine then reacts with a PRPP through a adenine phosphoribosyltransferase resulting in the release of a pyrophosphate and an AMP . The AMP in turn reacts with a water molecule through a AMP nucleosidase resulting in the release of a D-ribofuranose 5-phosphate and a adenine.

## Reactions among these elements
1. Adenosine monophosphate + Pyrophosphate <=> Adenine + Phosphoribosyl pyrophosphate; catalysed by Adenine phosphoribosyltransferase, adenine phosphoribosyltransferase
2. Adenosine + Water => β-D-ribofuranose + Adenine; catalysed by riboflavin synthase

## Proteins
Transporter; riboflavin synthase; Adenine phosphoribosyltransferase; Phosphorylase

## Genes in the diagram
HMPREF9447_01444, HMPREF9447_00211, HMPREF9447_04742, apt, HMPREF9447_00209

## Compounds and other labels in the diagram
Adenine; Adenosine; Adenosine monophosphate; D-Ribose 5-phosphate; Hydrogen Ion; Magnesium; Phosphoribosyl pyrophosphate; Protein; Pyrophosphate; Water; β-D-ribofuranose